A KEGG organism pathway
Organism: Candidatus Bandiella numerosa (Prokaryotes > Bacteria > Alphaproteobacteria > Bandiella)
Projected from a reference pathway through KEGG orthologs, so not all of it need apply to this organism.

[Genes]
- recJ (N3Z17_02795): single-stranded-DNA-specific exonuclease RecJ [K07462; EC 3.1.-.-]
- N3Z17_04810: single-stranded DNA-binding protein [K03111]
- N3Z17_05000: single-stranded DNA-binding protein [K03111]
- ssb (N3Z17_05175): single-stranded DNA-binding protein [K03111]
- ssb (N3Z17_05900): single-stranded DNA-binding protein [K03111]
- ssb (N3Z17_06315): single-stranded DNA-binding protein [K03111]
- ssb (N3Z17_07550): single-stranded DNA-binding protein [K03111]
- recF (N3Z17_06580): DNA replication/repair protein RecF [K03629]
- recO (N3Z17_02380): DNA repair protein RecO [K03584]
- recR (N3Z17_00105): recombination mediator RecR [K06187]
- recA (N3Z17_00855): recombinase RecA [K03553]
- ruvA (N3Z17_03095): Holliday junction branch migration protein RuvA [K03550]
- ruvB (N3Z17_06450): Holliday junction branch migration DNA helicase RuvB [K03551; EC 5.6.2.4]
- ruvC (N3Z17_06620): crossover junction endodeoxyribonuclease RuvC [K01159; EC 3.1.21.10]
- recG (N3Z17_01995): ATP-dependent DNA helicase RecG [K03655; EC 5.6.2.4]
- dnaE (N3Z17_06625): DNA polymerase III subunit alpha [K02337; EC 2.7.7.7]
- dnaN (N3Z17_06585): DNA polymerase III subunit beta [K02338; EC 2.7.7.7]
- dnaX (N3Z17_06250): DNA polymerase III subunit gamma/tau [K02343; EC 2.7.7.7]
- holA (N3Z17_00970): DNA polymerase III subunit delta [K02340; EC 2.7.7.7]
- N3Z17_01105: AAA family ATPase [K02341; EC 2.7.7.7]
- dnaQ (N3Z17_06830): DNA polymerase III subunit epsilon [K02342; EC 2.7.7.7]
- N3Z17_05910: DNA polymerase III subunit chi [K02339; EC 2.7.7.7]
- priA (N3Z17_02700): primosomal protein N' [K04066; EC 5.6.2.4]

Name of this pathway: Homologous recombination - Candidatus Bandiella numerosa
KEGG pathway bnu03440
Class: Genetic Information Processing > Replication and repair
